MapMan bin: RNA processing > RNA 3'-end processing > snRNA maturation > DSP snRNA processing complex > nuclease component CPSF73-I
Species: Eucalyptus grandis
Database: MapMan bin assignment (PLAZA 5.0)
Identifier: 16.3.2.1.5
Parent bin: RNA processing > RNA 3'-end processing > snRNA maturation > DSP snRNA processing complex

Genes assigned to this bin (3):
- LOC104452614 (cleavage and polyadenylation specificity factor subunit 3-I)
- LOC104452616 (cleavage and polyadenylation specificity factor subunit 3-I)
- LOC104452615 (cleavage and polyadenylation specificity factor subunit 3-I)
